Glycogen biosynthesis in Dyadobacter soli

Class: Glycan biosynthesis. Proteins placed by automatic annotation (unreviewed entries).

Other members. Genes: glgB (SAMN04487996_102255, A0A1G6XTM3), glgB (SAMN04487996_119180, A0A1G7V2M4)
